Path2Models BMID000000141169: Reactions with no subsystem (part 2 of 5)
Organism: Geobacter sp. (strain M21)
765 reactions and 589 genes.

reaction | equation | compartment | EC | gene rule | PMID
MNXR9219_i | 2 H(+) + S-adenosyl-L-methionine + cobalt-precorrin-7 ⇌ CO(2) + S-adenosyl-L-homocysteine + cobalt-precorrin-8x | intracellular | 2.1.1.196 | MetaCyc_GHKM_3684_MONOMER | -
MNXR37818_i | cobalt-precorrin-8x ⇌ cobyrinate | intracellular | - | MetaCyc_GHKM_3686_MONOMER | -
MNXR63614_i | 2 H2O + 2 ATP + 2 L-glutamine zwitterion + cobyrinate ⇌ 3 H(+) + 2 ADP + 2 L-glutamate + 2 phosphate + cob(II)yrinic acid a,c diamide(4-) | intracellular | 6.3.5.11 | MetaCyc_GHKM_3925_MONOMER or MetaCyc_GHKM_3970_MONOMER or MetaCyc_GHKM_4118_MONOMER or MetaCyc_GHKM_4214_MONOMER | -
MNXR62101_i | 3 H(+) + flavin mononucleotide + 2 cob(I)yrinate a,c-diamide ⇌ FMNH2 + 2 cob(II)yrinic acid a,c diamide(4-) | intracellular | 1.16.8.1 | - | -
MNXR23444_i | H(+) + NADH(2-) + FMNH2 + dioxygen ⇌ 5,6-dimethylbenzimidazole + D-erythrose 4-phosphate(2-) + unknown + NAD(+) | intracellular | 1.14.99.40 | MetaCyc_GHKM_1405_MONOMER | -
MNXR24134_i | selenophosphate + tRNA containing 5-methylaminomethyl-2-thiouridylate ⇌ tRNA containing 5-methylaminomethyl-2-selenouridine + unknown | intracellular | - | MetaCyc_GHKM_2734_MONOMER | -
MNXR22345_i | H(+) + NADH(2-) + 3-[(3aS,4S,5R,7aS)-5-hydroxy-7a-methyl-1-oxo-octahydro-1H-inden-4-yl]-3-oxopropanoyl-CoA ⇌ NAD(+) + 3-[(3aS,4S,5R,7aS)-5-hydroxy-7a-methyl-1-oxo-octahydro-1H-inden-4-yl]-3-hydroxypropanoyl-CoA | intracellular | 1.1.1.35 | MetaCyc_GHKM_2129_MONOMER | -
MNXR22344_i | H2O + (2E)-3-[(3aS,4S,5R,7aS)-5-hydroxy-7a-methyl-1-oxo-octahydro-1H-inden-4-yl]prop-2-enoyl-CoA ⇌ 3-[(3aS,4S,5R,7aS)-5-hydroxy-7a-methyl-1-oxo-octahydro-1H-inden-4-yl]-3-hydroxypropanoyl-CoA | intracellular | 4.2.1.- | - | -
MNXR21331_i | H(+) + NADH(2-) + 4-hydroxybenzoyl-acetyl-CoA ⇌ 3-(4-hydroxyphenyl)-3-hydroxy-propionyl-CoA + NAD(+) | intracellular | 1.1.1.35 | MetaCyc_GHKM_2129_MONOMER | -
MNXR21330_i | H2O + 4-coumaroyl-CoA ⇌ 3-(4-hydroxyphenyl)-3-hydroxy-propionyl-CoA | intracellular | 4.2.1.17 | MetaCyc_GHKM_1409_MONOMER or MetaCyc_GHKM_2836_MONOMER or MetaCyc_GHKM_2840_MONOMER or MetaCyc_GHKM_2908_MONOMER | -
MNXR29307_i | acetyl-CoA(4-) + 4-hydroxybenzaldehyde ⇌ 3-(4-hydroxyphenyl)-3-hydroxy-propionyl-CoA | intracellular | 4.1.2.- | MetaCyc_GHKM_1409_MONOMER | -
MNXR62629_i | H(+) + NADH(2-) + 3-oxohexanoyl-CoA ⇌ (S)-3-hydroxyhexanoyl-CoA + NAD(+) | intracellular | 1.1.1.35 | MetaCyc_GHKM_2129_MONOMER | -
MNXR62610_i | H(+) + NADH(2-) + 3-oxodecanoyl-CoA ⇌ (S)-3-hydroxydecanoyl-CoA + NAD(+) | intracellular | 1.1.1.35 | MetaCyc_GHKM_2129_MONOMER | -
MNXR61444_i | H(+) + NADH(2-) + 3-oxo-fatty acyl-CoA(4-) ⇌ a (3S)-3-hydroxyacyl-CoA + NAD(+) | intracellular | 1.1.1.211, 1.1.1.35 | MetaCyc_GHKM_2129_MONOMER | -
MNXR20333_i | H2O + a trans-2-enoyl-CoA ⇌ a (3S)-3-hydroxyacyl-CoA | intracellular | 4.2.1.17, 4.2.1.74 | MetaCyc_GHKM_1409_MONOMER or MetaCyc_GHKM_2836_MONOMER or MetaCyc_GHKM_2840_MONOMER or MetaCyc_GHKM_2908_MONOMER | -
MNXR20609_i | a (3R)-3-hydroxyacyl-CoA ⇌ a (3S)-3-hydroxyacyl-CoA | intracellular | 5.1.2.3 | - | -
MNXR19524_i | ADP-D-ribosyl-(dinitrogen reductase) + nicotinamide ⇌ a dinitrogen reductase + NAD(+) | intracellular | 2.4.2.37 | MetaCyc_GHKM_2174_MONOMER | -
MNXR19817_i | ADP-D-ribosyl-(dinitrogen reductase) ⇌ a dinitrogen reductase + ADP-D-ribose | intracellular | 3.2.2.24 | MetaCyc_GHKM_2173_MONOMER | -
RXN-13873 | cyclic ADP-ribose: C15H20N5O13P2 + H2O ⇌ ADP-D-ribose + H(+) | intracellular | - | - | -
MNXR64144_i | H2O + fatty aldehyde + NAD(+) ⇌ 2 H(+) + NADH(2-) + a 2,3,4-saturated fatty acid | intracellular | 1.2.1.- | - | -
MNXR61858_i | diphosphate(3-) + AMP + a 2,3,4-saturated fatty acyl CoA ⇌ CoA + ATP + a 2,3,4-saturated fatty acid | intracellular | 6.2.1.3 | MetaCyc_GHKM_2236_MONOMER | -
MNXR64148_i | H2O + fatty aldehyde + NAD(+) ⇌ 2 H(+) + NADH(2-) + a straight chain 2,3,4-saturated fatty acid | intracellular | 1.2.1.- | - | -
MNXR64149_i | diphosphate(3-) + AMP + a straight chain 2,3,4-saturated fatty acyl CoA ⇌ CoA + ATP + a straight chain 2,3,4-saturated fatty acid | intracellular | 6.2.1.- | MetaCyc_GHKM_2236_MONOMER | -
RXN66-479 | phytenal: C20H38O + NAD(+) + H2O ⇌ phytenate: C20H37O2 + NADH(2-) + 2 H(+) | intracellular | - | - | -
4-(phosphonooxy)threonine:NAD oxidoreductase | NADH(2-) + 3-ammonio-2-oxopropyl phosphate(1-) + CO(2) ⇌ 4-(phosphonooxy)-L-threonine + NAD(+) | intracellular | 1.1.1.262 | MetaCyc_GHKM_61_MONOMER | -
RXN-13872 | NAD(+) ⇌ cyclic ADP-ribose: C15H20N5O13P2 + nicotinamide | intracellular | - | - | -
MNXR37261_i | H2O + NAD(+) + precorrin-3B ⇌ H(+) + NADH(2-) + precorrin-3A(7-) + dioxygen | intracellular | 1.14.13.83 | - | -
MNXR64215_i | H2O + 2 NAD(+) + UDP-N-acetyl-alpha-D-mannosamine ⇌ 3 H(+) + 2 NADH(2-) + UDP-N-acetyl-beta-D-mannosaminouronate | intracellular | 1.1.1.- | MetaCyc_GHKM_2487_MONOMER | -
MNXR56888_i | H(+) + UDP + beta-D-ManNAcA-(1->4)-alpha-D-GlcNAc-1-diphospho-ditrans,octacis-undecaprenol ⇌ N-acetyl-D-glucosaminyldiphospho-ditrans,octacis-undecaprenol + UDP-N-acetyl-beta-D-mannosaminouronate | intracellular | 2.4.1.180 | - | -
UDP-N-acetyl-D-glucosamine:undecaprenyl-phosphate N-acetyl-D-glucosamine phosphotransferase | UDP-N-acetyl-alpha-D-glucosamine(2-) + ditrans,octacis-undecaprenyl phosphate ⇌ N-acetyl-D-glucosaminyldiphospho-ditrans,octacis-undecaprenol + UMP(2-) | intracellular | 2.7.8.33 | - | -
RXN-14025 | UMP(2-) + H2O ⇌ uridine + phosphate | intracellular | - | - | -
MNXR6175_i | H2O + uridine ⇌ uracil + aldehydo-D-ribose | intracellular | 3.2.2.3 | - | -
MNXR20082_i | H2O + adenosine ⇌ adenine + aldehydo-D-ribose | intracellular | 3.2.2.7 | - | -
MNXR24255_i | beta-D-ribose ⇌ aldehydo-D-ribose | intracellular | - | - | -
MNXR5507_i | H2O + cytidine ⇌ aldehydo-D-ribose + cytosine | intracellular | 3.2.2.- | - | -
MNXR24120_i | 2 H(+) + an epoxyqueuosine34 in tRNA + adenine + L-methionine zwitterion ⇌ a 7-aminomethyl-7-deazaguanosine34 in tRNA + S-adenosyl-L-methionine | intracellular | 2.4.99.17 | MetaCyc_GHKM_1813_MONOMER | -
MNXR63854_i | 7-ammoniomethyl-7-deazaguanine + a guanine34 in tRNA ⇌ a 7-aminomethyl-7-deazaguanosine34 in tRNA + guanine | intracellular | 2.4.2.29 | MetaCyc_GHKM_933_MONOMER or MetaCyc_GHKM_1814_MONOMER | -
MNXR62085_i | H(+) + queuine + a guanine34 in tRNA ⇌ guanine + queuosine at position 34 of a tRNA | intracellular | 2.4.2.29 | MetaCyc_GHKM_933_MONOMER or MetaCyc_GHKM_1814_MONOMER | -
MNXR49556_i | an epoxyqueuosine34 in tRNA ⇌ queuosine at position 34 of a tRNA | intracellular | - | - | -
MNXR49698_i | S-adenosyl-L-homocysteine + a methylated methyl acceptor ⇌ S-adenosyl-L-methionine + a demethylated methyl acceptor | intracellular | 2.1.1.- | - | -
MNXR62389_i | S-adenosyl-L-homocysteine + malonyl-CoA methyl ester ⇌ S-adenosyl-L-methionine + malonyl-CoA | intracellular | 2.1.1.197 | - | -
MNXR61852_i | H(+) + ADP + phosphate + malonyl-CoA ⇌ acetyl-CoA(4-) + ATP + bicarbonate | intracellular | 6.4.1.2 | MetaCyc_GHKM_1193_MONOMER or MetaCyc_GHKM_2697_MONOMER or MetaCyc_GHKM_2698_MONOMER | -
MNXR62080_i | H(+) + ADP + phosphate + (S)-methylmalonyl-CoA ⇌ ATP + bicarbonate + propanoyl-CoA | intracellular | 6.4.1.3 | MetaCyc_GHKM_591_MONOMER | -
MNXR6776_i | oxaloacetate + phosphate ⇌ bicarbonate + phosphoenolpyruvate | intracellular | 4.1.1.31 | MetaCyc_GHKM_215_MONOMER | -
MNXR20175_i | H(+) + a carboxylated-biotinylated [BCCP dimer] + ADP + phosphate ⇌ ATP + bicarbonate + a biotinylated [BCCP dimer] | intracellular | 6.3.4.14 | MetaCyc_GHKM_2697_MONOMER | -
R07641 | 2 H(+) + carbamoyl phosphate(2-) + 2 ADP + phosphate ⇌ NH4(+) + 2 ATP + bicarbonate | intracellular | 6.3.4.16, 6.3.5.5 | MetaCyc_GHKM_2349_MONOMER or MetaCyc_GHKM_2351_MONOMER | -
MNXR22361_i | H(+) + 3-oxo-24-(isopropanoyl)-cholest-4,24-dien-26-oyl-CoA + ADP + phosphate ⇌ 3-oxo-24-ethyl-cholest-4,24-dien-26-oyl-CoA + ATP + bicarbonate | intracellular | 6.4.1.- | - | -
MNXR62687_i | 3-oxo-24-ethyl-cholest-4,24-dien-26-oyl-CoA + AH2 ⇌ 3-oxo-24-ethyl-cholest-4-en-26-oyl-CoA + an oxidized electron acceptor | intracellular | 1.3.99.- | - | -
MNXR22363_i | 2 H(+) + 3-oxo-24-ethyl-cholest-4-en-26-oate + CoA + ATP ⇌ 3-oxo-24-ethyl-cholest-4-en-26-oyl-CoA + diphosphate(3-) + AMP | intracellular | 6.2.1.- | - | -
MNXR24870_i | diphosphate(3-) + a uridylylated PII protein ⇌ a PII protein + UTP (3-) | intracellular | 2.7.7.59 | MetaCyc_GHKM_2374_MONOMER | -
MNXR14429_i | H(+) + 2 H(+) + UMP(2-) + 2 phosphate ⇌ UTP (3-) + 2 H2O | intracellular | 3.1.3.2, 3.6.1.29, 3.6.1.5 | - | -
MNXR24364_i | H2O + an oxidized flavodoxin + dUTP(3-) ⇌ UTP (3-) + a reduced flavodoxin | intracellular | - | - | -
RXN-13991 | a 7,8-dihydroxy-long-chain acyl-[acp]: + dioxygen + a reduced flavodoxin ⇌ 7-oxoheptanoyl-[acyl-carrier-protein]: + an n-alkanal + 2 H2O + an oxidized flavodoxin | intracellular | - | - | -
RXN-13834 | acyl-[acyl-carrier protein] + 2 a reduced flavodoxin + 3 dioxygen ⇌ a pimelyl-[acp] + an n-alkanal + 2 an oxidized flavodoxin + 3 H2O + H(+) | intracellular | - | - | -
RXN-13836 | a 7-hydroxy-long-chain acyl-[acp]: + a reduced flavodoxin + dioxygen ⇌ a 7,8-dihydroxy-long-chain acyl-[acp]: + an oxidized flavodoxin + H2O | intracellular | - | - | -
RXN-13835 | acyl-[acyl-carrier protein] + a reduced flavodoxin + dioxygen ⇌ a 7-hydroxy-long-chain acyl-[acp]: + an oxidized flavodoxin + H2O | intracellular | - | - | -
MNXR24365_i | H2O + dATP + an oxidized flavodoxin ⇌ ATP + a reduced flavodoxin | intracellular | - | - | -
MNXR24366_i | H2O + dGTP(3-) + an oxidized flavodoxin ⇌ a reduced flavodoxin + GTP | intracellular | - | - | -
MNXR24363_i | H2O + dCTP(3-) + an oxidized flavodoxin ⇌ a reduced flavodoxin + CTP(3-) | intracellular | - | - | -
MNXR9881_i | 2 H2O + CTP(3-) ⇌ H(+) + 2 H(+) + CMP + 2 phosphate | intracellular | 3.6.1.5 | - | -
MNXR63932_i | H(+) + a 1,2-diacylglycerol-3-phosphate + CTP(3-) ⇌ diphosphate(3-) + a CDP-2,3,4-saturated-diacylglycerol | intracellular | 2.7.7.41 | MetaCyc_GHKM_1520_MONOMER | -
MNXR63945_i | H(+) + diphosphate(3-) + GTP ⇌ H(+) + guanosine 3'-diphosphate 5'-triphosphate + H2O | intracellular | 3.1.7.2 | MetaCyc_GHKM_1075_MONOMER | -
MNXR24304_i | diphosphate(3-) + AMP + MONOMER0-4166 + phosphate ⇌ carbamoyl phosphate(2-) + EG10487-MONOMER + ATP | intracellular | 2.1.3.- | MetaCyc_GHKM_1153_MONOMER | -
MNXR61937_i | diphosphate(3-) + AMP + deoxyribonucleotide ⇌ deoxyribonucleotide + ATP + (deoxynucleotides)(m) | intracellular | 6.5.1.1 | MetaCyc_GHKM_113_MONOMER | -
MNXR61938_i | DNA + NAD(+) + (deoxynucleotides)(m) ⇌ AMP + beta-nicotinamide D-ribonucleotide + (deoxynucleotides)(m) | intracellular | 6.5.1.2 | MetaCyc_GHKM_113_MONOMER or MetaCyc_GHKM_2992_MONOMER | -
MNXR62071_i | ATP + messenger RNA ⇌ diphosphate(3-) + messenger RNA | intracellular | 2.7.7.19 | MetaCyc_GHKM_139_MONOMER | -
MNXR64146_i | diphosphate(3-) + AMP + a (R)-2-hydroxy straight chain 2,3,4-saturated fatty acyl CoA ⇌ CoA + ATP + a (R)-2-hydroxy straight chain 2,3,4-saturated fatty acid | intracellular | 6.2.1.- | - | -
MNXR24126_i | diphosphate(3-) + AMP + a tRNA 2-thiouridine34 + a [TusE sulfur carrier protein]-L-cysteine ⇌ a tRNA uridine34 + a [TusE sulfur carrier protein]-S-sulfanylcysteine + ATP | intracellular | - | MetaCyc_GHKM_1003_MONOMER | -
MNXR14612_i | diphosphate(3-) + RNA ⇌ RNA + ribonucleoside triphosphate | intracellular | 2.7.7.48, 2.7.7.6 | MetaCyc_GHKM_3365_MONOMER or MetaCyc_GHKM_3398_MONOMER or MetaCyc_GHKM_3399_MONOMER | -
MNXR17217_i | RNA + ribonucleoside diphosphate ⇌ RNA + phosphate | intracellular | 2.7.7.56, 2.7.7.8 | MetaCyc_GHKM_3121_MONOMER or MetaCyc_GHKM_3020_MONOMER | -
MNXR61660_i | RNA + H2O ⇌ a 3' phosphooligonucleotide + nucleoside 3'-phosphate | intracellular | 3.1.27.1, 3.1.27.5 | MetaCyc_GHKM_236_MONOMER or MetaCyc_GHKM_421_MONOMER | -
Nucleoside-2',3'-cyclic-phosphate 3'-nucleotidohydrolase | H2O + a nucleoside 2',3'-cyclic phosphate ⇌ H(+) + nucleoside 3'-phosphate | intracellular | 3.1.4.16 | MetaCyc_GHKM_3357_MONOMER | -
MNXR36946_i | H2O + ribonucleoside triphosphate ⇌ H(+) + diphosphate(3-) + a nucleoside monophosphate | intracellular | 3.6.1.19 | MetaCyc_GHKM_931_MONOMER | -
MNXR61655_i | H2O + a RNA-DNA hybrid ⇌ DNA + a nucleoside monophosphate | intracellular | 3.1.26.4 | MetaCyc_GHKM_1796_MONOMER or MetaCyc_GHKM_3560_MONOMER | -
MNXR61637_i | H2O + single-stranded DNA ⇌ a single-stranded oligodeoxyribonucleotide + a nucleoside monophosphate | intracellular | 3.1.11.6 | MetaCyc_GHKM_3074_MONOMER or MetaCyc_GHKM_3075_MONOMER | -
MNXR62054_i | H2O + a dinucleotide (nucleic acid) ⇌ 2 H(+) + 2 a nucleoside monophosphate | intracellular | 3.6.1.9 | MetaCyc_GHKM_2469_MONOMER | -
MNXR38001_i | a tRNA precursor with a 5' extension and a short 3' extension ⇌ a tRNA precursor with a 5' extension + a nucleoside monophosphate | intracellular | 3.1.13.5 | - | -
MNXR24308_i | a tRNA precursor with a 5' extension ⇌ a single-stranded RNA + an uncharged tRNA | intracellular | 3.1.26.5 | MetaCyc_GHKM_236_MONOMER or MetaCyc_GHKM_421_MONOMER or MetaCyc_GHKM_4227_MONOMER | -
MNXR19665_i | a tRNA precursor with a 5' extension and a short 3' extension ⇌ a single-stranded RNA + a tRNA precursor with a short 3' extension | intracellular | 3.1.26.5 | MetaCyc_GHKM_236_MONOMER or MetaCyc_GHKM_421_MONOMER or MetaCyc_GHKM_4227_MONOMER | -
MNXR19661_i | RNase E degradation substrate mRNA ⇌ a single-stranded RNA | intracellular | 3.1.26.12 | MetaCyc_GHKM_236_MONOMER or MetaCyc_GHKM_421_MONOMER | -
MNXR24321_i | RNase E mRNA processing substrate ⇌ RNase E processing product mRNA + a single-stranded RNA | intracellular | 3.1.26.12 | MetaCyc_GHKM_236_MONOMER or MetaCyc_GHKM_421_MONOMER | -
MNXR24322_i | 5S rRNA + 2 a single-stranded RNA ⇌ 9S rRNA | intracellular | 3.1.26.12 | MetaCyc_GHKM_236_MONOMER or MetaCyc_GHKM_421_MONOMER | -
MNXR24323_i | RNase G degradation substrate mRNA ⇌ 2 a single-stranded RNA | intracellular | 3.1.26.12 | MetaCyc_GHKM_236_MONOMER or MetaCyc_GHKM_421_MONOMER | -
MNXR19663_i | RNase III mRNA processing substrate ⇌ RNase III processing product mRNA + 2 a single-stranded RNA | intracellular | 3.1.26.3 | MetaCyc_GHKM_236_MONOMER or MetaCyc_GHKM_421_MONOMER or MetaCyc_GHKM_1083_MONOMER | -
MNXR38000_i | ribonucleoside diphosphate + an uncharged tRNA ⇌ a tRNA precursor with a short 3' extension + phosphate | intracellular | 2.7.7.56 | MetaCyc_GHKM_3121_MONOMER | -
MNXR38002_i | a tRNA precursor with a short 3' extension ⇌ an uncharged tRNA + a nucleoside monophosphate | intracellular | 3.1.13.5 | - | -
MNXR37944_i | a tRNA precursor with a 5' extension and a long 3' trailer ⇌ a tRNA precursor with a 5' extension + a nucleoside monophosphate | intracellular | 3.1.13.1 | MetaCyc_GHKM_1657_MONOMER | -
MNXR37999_i | ribonucleoside diphosphate + a tRNA precursor with a 5' extension ⇌ a tRNA precursor with a 5' extension and a short 3' extension + phosphate | intracellular | 2.7.7.56 | MetaCyc_GHKM_3121_MONOMER | -
MNXR37998_i | a tRNA precursor with a 5' extension and a long 3' trailer ⇌ a tRNA precursor with a 5' extension and a short 3' extension + a nucleoside monophosphate | intracellular | 3.1.13.1 | MetaCyc_GHKM_236_MONOMER or MetaCyc_GHKM_421_MONOMER or MetaCyc_GHKM_1657_MONOMER | -
MNXR24313_i | a polycistronic tRNA precursor ⇌ a tRNA precursor with a 5' extension and a short 3' extension + a polycistronic tRNA precursor | intracellular | 3.1.26.12 | MetaCyc_GHKM_236_MONOMER or MetaCyc_GHKM_421_MONOMER | -
MNXR24306_i | a polycistronic tRNA precursor ⇌ a polycistronic tRNA precursor + a tRNA precursor with a 5' extension and a long 3' trailer | intracellular | 3.1.26.12 | MetaCyc_GHKM_236_MONOMER or MetaCyc_GHKM_421_MONOMER | -
MNXR38004_i | a nucleoside monophosphate ⇌ mutated tRNA | intracellular | 3.1.13.1 | MetaCyc_GHKM_1657_MONOMER | -
MNXR36848_i | a nucleoside monophosphate ⇌ RNase II degradation substrate mRNA | intracellular | 3.1.13.1 | MetaCyc_GHKM_236_MONOMER or MetaCyc_GHKM_421_MONOMER or MetaCyc_GHKM_1657_MONOMER | -
MNXR61738_i | DNA + an alkylated nucleobase ⇌ an alkylated DNA + H2O | intracellular | 3.2.2.21 | MetaCyc_GHKM_2141_MONOMER | -
MNXR36914_i | DNA + 2,6-diamino-5-formamido-4-hydroxypyrimidine ⇌ a DNA containing ring-opened 7-methylguanine + H2O | intracellular | 3.2.2.23 | MetaCyc_GHKM_2121_MONOMER or MetaCyc_GHKM_3515_MONOMER | -
Deoxynucleoside triphosphate:DNA deoxynucleotidyltransferase | 2'-deoxyribonucleoside triphosphate + DNA ⇌ diphosphate(3-) + DNA | intracellular | 2.7.7.31, 2.7.7.49, 2.7.7.7 | MetaCyc_GHKM_817_MONOMER or MetaCyc_GHKM_354_MONOMER or MetaCyc_GHKM_528_MONOMER or MetaCyc_GHKM_786_MONOMER or MetaCyc_GHKM_1192_MONOMER or MetaCyc_GHKM_2_MONOMER or MetaCyc_GHKM_199_MONOMER or MetaCyc_GHKM_529_MONOMER or MetaCyc_GHKM_1081_MONOMER or MetaCyc_GHKM_2534_MONOMER | -
MNXR61646_i | H2O + DNA ⇌ a double stranded DNA with 5'-terminal phosphate | intracellular | 3.1.21.4, 3.1.21.5 | MetaCyc_GHKM_3129_MONOMER | -
MNXR63935_i | Dimethylallyl diphosphate + polynucleotide ⇌ diphosphate(3-) + a tRNA containing N6-dimethylallyladenosine | intracellular | 2.5.1.75 | MetaCyc_GHKM_2611_MONOMER or MetaCyc_GHKM_3340_MONOMER | -
MNXR63196_i | 2 H(+) + diphosphate(3-) + AMP + a [tRNAIle2]-2-lysidine34 ⇌ a [tRNAIle2]-cytidine34 + ATP + L-lysinium(1+) | intracellular | 6.3.4.19 | MetaCyc_GHKM_1626_MONOMER | -
L-Lysine:2-oxoglutarate 6-aminotransferase | 2-oxoglutarate + L-lysinium(1+) ⇌ allysine zwitterion + L-glutamate | intracellular | 2.6.1.36 | MetaCyc_GHKM_3817_MONOMER | -
MNXR63001_i | L-glutamate + N-acetylglutaminylglutamine amide ⇌ L-glutamine zwitterion + N-acetylglutaminylglutamine | intracellular | - | MetaCyc_GHKM_2755_MONOMER | -
MNXR63000_i | H(+) + CoA + H2O + N-acetylglutaminylglutamine ⇌ acetyl-CoA(4-) + 2 L-glutamine zwitterion | intracellular | - | - | -
MNXR61995_i | CoA + 3-oxo-fatty acyl-CoA(4-) ⇌ acetyl-CoA(4-) + a 2,3,4-saturated fatty acyl CoA | intracellular | 2.3.1.16 | MetaCyc_GHKM_2127_MONOMER | -
MNXR61857_i | an oxidized electron-transfer flavoprotein + a 2,3,4-saturated fatty acyl CoA ⇌ a reduced electron-transfer flavoprotein + a trans-2-enoyl-CoA | intracellular | 1.3.8.- | MetaCyc_GHKM_568_MONOMER or MetaCyc_GHKM_1415_MONOMER or MetaCyc_GHKM_2126_MONOMER or MetaCyc_GHKM_2845_MONOMER | -
MNXR63112_i | an oxidized electron-transfer flavoprotein + decanoyl-CoA ⇌ a reduced electron-transfer flavoprotein + trans-dec-2-enoyl-CoA | intracellular | 1.3.8.7 | MetaCyc_GHKM_568_MONOMER or MetaCyc_GHKM_1415_MONOMER or MetaCyc_GHKM_2126_MONOMER or MetaCyc_GHKM_2845_MONOMER | -
MNXR62459_i | an oxidized electron-transfer flavoprotein + a medium-chain 2,3,4-saturated fatty acyl CoA ⇌ a reduced electron-transfer flavoprotein + a medium-chain trans-2,3-dehydroacyl-CoA | intracellular | 1.3.8.7 | MetaCyc_GHKM_568_MONOMER or MetaCyc_GHKM_1415_MONOMER or MetaCyc_GHKM_2126_MONOMER or MetaCyc_GHKM_2845_MONOMER | -
MNXR20180_i | crotonoyl-CoA(4-) + a reduced electron-transfer flavoprotein ⇌ an oxidized electron-transfer flavoprotein + butanoyl-CoA | intracellular | 1.3.8.1 | MetaCyc_GHKM_1410_MONOMER | -
MNXR62994_i | an oxidized electron-transfer flavoprotein + a short-chain 2,3,4-saturated fatty acyl CoA ⇌ a reduced electron-transfer flavoprotein + a short-chain trans-2,3-dehydroacyl-CoA | intracellular | 1.3.8.1 | MetaCyc_GHKM_1410_MONOMER | -
MNXR24757_i | H2O + an oxidized electron-transfer flavoprotein + sarcosine ⇌ a reduced electron-transfer flavoprotein + glycine + formaldehyde | intracellular | 1.5.8.3 | - | -
MNXR36760_i | an oxidized electron-transfer flavoprotein + 2-methylbutanoyl-CoA ⇌ a reduced electron-transfer flavoprotein + 2-methylbut-2-enoyl-CoA | intracellular | 1.3.8.5 | - | -
MNXR64201_i | H2O + 2-methylbut-2-enoyl-CoA ⇌ 2-methyl-3-hydroxybutyryl-CoA | intracellular | 4.2.1.17 | MetaCyc_GHKM_1409_MONOMER or MetaCyc_GHKM_2836_MONOMER or MetaCyc_GHKM_2840_MONOMER or MetaCyc_GHKM_2908_MONOMER | -
MNXR61443_i | H(+) + NADH(2-) + 2-methylacetoacetyl-CoA(4-) ⇌ 2-methyl-3-hydroxybutyryl-CoA + NAD(+) | intracellular | 1.1.1.178 | MetaCyc_GHKM_1179_MONOMER | -
MNXR61473_i | H(+) + NADH(2-) + a [lipoyl-carrier protein] N6-lipoyl-L-lysine ⇌ a [lipoyl-carrier protein] N6-dihydrolipoyl-L-lysine + NAD(+) | intracellular | 1.8.1.4 | MetaCyc_GHKM_734_MONOMER | -
MNXR22917_i | H(+) + NADH(2-) + a [2-oxoglutarate dehydrogenase E2 protein] N6-lipoyl-L-lysine ⇌ a [2-oxoglutarate dehydrogenase E2 protein] N6-dihydrolipoyl-L-lysine + NAD(+) | intracellular | 1.8.1.4 | - | -
MNXR63852_i | H(+) + a [2-oxoglutarate dehydrogenase E2 protein] N6-dihydrolipoyl-L-lysine + succinyl-CoA ⇌ CoA + a [2-oxoglutarate dehydrogenase E2 protein] N6-S-succinyldihydrolipoyl-L-lysine | intracellular | 2.3.1.61 | - | -
MNXR19607_i | 2 H(+) + a [2-oxoglutarate dehydrogenase E2 protein] N6-lipoyl-L-lysine + 2-oxoglutarate ⇌ a [2-oxoglutarate dehydrogenase E2 protein] N6-S-succinyldihydrolipoyl-L-lysine + CO(2) | intracellular | 1.2.4.2 | MetaCyc_GHKM_732_MONOMER | -
MNXR24112_i | H(+) + pyruvate + a [pyruvate dehydrogenase E2 protein] N6-lipoyl-L-lysine ⇌ CO(2) + a [pyruvate dehydrogenase E2 protein] N6-S-acetyldihydrolipoyl-L-lysine | intracellular | 1.2.4.1 | MetaCyc_GHKM_485_MONOMER or MetaCyc_GHKM_2002_MONOMER | -
MNXR62612_i | Thiamine diphosphate + a [pyruvate dehydrogenase E2 protein] N6-S-acetyldihydrolipoyl-L-lysine ⇌ a [pyruvate dehydrogenase E2 protein] N6-lipoyl-L-lysine + 2-Hydroxyethyl-ThPP | intracellular | - | MetaCyc_GHKM_485_MONOMER or MetaCyc_GHKM_2002_MONOMER | -
MNXR24110_i | H(+) + NADH(2-) + a [pyruvate dehydrogenase E2 protein] N6-lipoyl-L-lysine ⇌ a [pyruvate dehydrogenase E2 protein] N6-dihydrolipoyl-L-lysine + NAD(+) | intracellular | 1.8.1.4 | - | -
MNXR24111_i | CoA + a [pyruvate dehydrogenase E2 protein] N6-S-acetyldihydrolipoyl-L-lysine ⇌ a [pyruvate dehydrogenase E2 protein] N6-dihydrolipoyl-L-lysine + acetyl-CoA(4-) | intracellular | 2.3.1.12 | - | -
MNXR63113_i | CoA + 3-oxodecanoyl-CoA ⇌ acetyl-CoA(4-) + octanoyl-CoA(4-) | intracellular | 2.3.1.16 | - | -
TDPFUCACTRANS-RXN.c | H(+) + CoA + dTDP-4-acetamido-4,6-dideoxy-D-galactose ⇌ dTDP-4-amino-4,6-dideoxy-D-galactose + acetyl-CoA(4-) | intracellular | 2.3.1.-, 2.3.1.210 | - | -
dTDP-4-amino-4,6-dideoxy-D-galactose:2-oxoglutarate aminotransferase | dTDP-4-amino-4,6-dideoxy-D-galactose + 2-oxoglutarate ⇌ dTDP-4-dehydro-6-deoxy-alpha-D-glucose + L-glutamate | intracellular | 2.6.1.-, 2.6.1.59 | MetaCyc_GHKM_2643_MONOMER | -
MNXR37110_i | ATP + an N10-formyl-tetrahydrofolate + L-glutamate ⇌ ADP + an N10-formyl-tetrahydrofolate + phosphate | intracellular | 6.3.2.17 | MetaCyc_GHKM_919_MONOMER | -
MNXR37935_i | a 5,10-methylene-tetrahydrofolate + ATP + L-glutamate ⇌ a 5,10-methylene-tetrahydrofolate + ADP + phosphate | intracellular | 6.3.2.17 | MetaCyc_GHKM_919_MONOMER | -
MNXR37108_i | a tetrahydrofolate-glutamate + ATP + L-glutamate ⇌ a tetrahydrofolate-glutamate + ADP + phosphate | intracellular | 6.3.2.17 | MetaCyc_GHKM_919_MONOMER | -
L-glutamate:ferredoxin oxidoreductase (deaminating) | 3 H(+) + NH4(+) + 2 reduced ferredoxin + 2-oxoglutarate ⇌ 2 oxidized ferredoxin + H2O + L-glutamate | intracellular | 1.4.7.1 | MetaCyc_GHKM_1378_MONOMER or MetaCyc_GHKM_1379_MONOMER | -
aldehyde:ferredoxin oxidoreductase | 3 H(+) + 2 reduced ferredoxin + fatty acid anion ⇌ 2 oxidized ferredoxin + H2O + aldehyde | intracellular | 1.2.7.5 | MetaCyc_GHKM_312_MONOMER or MetaCyc_GHKM_926_MONOMER or MetaCyc_GHKM_1641_MONOMER or MetaCyc_GHKM_2854_MONOMER or MetaCyc_GHKM_2886_MONOMER or MetaCyc_GHKM_2977_MONOMER | -
aldehyde:NADP+ oxidoreductase | H2O + aldehyde + NADP(+) ⇌ 2 H(+) + NADPH + fatty acid anion | intracellular | 1.2.1.4, 1.2.1.5 | MetaCyc_GHKM_2558_MONOMER | -
Acyl phosphate phosphohydrolase | H(+) + fatty acid anion + phosphate ⇌ acyl monophosphate + H2O | intracellular | 3.6.1.7 | MetaCyc_GHKM_884_MONOMER | -
Monocarboxylic acid amide amidohydrolase | H2O + monocarboxylic acid amide ⇌ H(+) + NH4(+) + fatty acid anion | intracellular | 3.5.1.4 | MetaCyc_GHKM_3827_MONOMER | -
MNXR5580_i | NH4(+) + 2-oxobutanoate ⇌ L-homoserine zwitterion | intracellular | 4.4.1.1 | MetaCyc_GHKM_2043_MONOMER or MetaCyc_GHKM_2044_MONOMER | -
RXN-14049 | L-homoserine zwitterion ⇌ H(+) + 2-aminobut-2-enoate: C4H6NO2 + H2O | intracellular | - | MetaCyc_GHKM_2043_MONOMER or MetaCyc_GHKM_2044_MONOMER | -
RXN-14048 | L-cystathionine dizwitterion ⇌ H(+) + 2-aminobut-2-enoate: C4H6NO2 + L-cysteine zwitterion | intracellular | - | MetaCyc_GHKM_2043_MONOMER or MetaCyc_GHKM_2044_MONOMER | -
O3-acetyl-L-serine:thiosulfate 2-amino-2-carboxyethyltransferase (reducing, L-cysteine-forming) | H(+) + thioredoxin + trioxidosulfanidosulfate(1-) + O-acetyl-L-serine zwitterion ⇌ thioredoxin disulfide + acetate + L-cysteine zwitterion + HSO(3)(-) | intracellular | 2.5.1.47, 2.5.1.49, 4.2.99.8 | GM21_1096 or GM21_2237 or GM21_0960 or GM21_2238 or GM21_3245 | -
citrate oxaloacetate-lyase (forming acetate from the pro-S carboxymethyl group of citrate) | citrate ⇌ acetate + oxaloacetate | intracellular | 4.1.3.6 | GM21_3943 or GM21_3944 or GM21_3946 or GM21_2561 or GM21_3990 or MetaCyc_GHKM_4022_MONOMER or MetaCyc_GHKM_4019_MONOMER or MetaCyc_GHKM_4020_MONOMER | -
O-acetyl-L-homoserine:methanethiol 3-amino-3-carboxypropyltransferase | H(+) + acetate + L-methionine zwitterion ⇌ methanethiol + O-acetyl-L-homoserine zwitterion | intracellular | 2.5.1.49, 4.2.99.10 | MetaCyc_GHKM_982_MONOMER or MetaCyc_GHKM_2278_MONOMER or MetaCyc_GHKM_3303_MONOMER | -
RXN-14007 | 1-methylthio-xylulose 5-phosphate: C6H11O7PS + 2 H(+) ⇌ 1-deoxy-D-xylulose 5-phosphate(2-) + methanethiol | intracellular | - | - | -
R07464 | 4-methyl-5-(2-phosphonatooxyethyl)thiazole(2-) ⇌ C15815 + 1-deoxy-D-xylulose 5-phosphate(2-) + L-tyrosine zwitterion | intracellular | - | GM21_0666 | -
R07465 | 2-iminoacetate + C15815 + L-tyrosine zwitterion ⇌ 4-methyl-5-(2-phosphonatooxyethyl)thiazole(2-) | intracellular | - | GM21_0666 | -
MNXR20224_i | acetate + ATP + a [citrate-lyase] (thiol form) ⇌ diphosphate(3-) + AMP + a [citrate-lyase] (acetyl form) | intracellular | 6.2.1.22 | MetaCyc_GHKM_4023_MONOMER | -
MNXR20228_i | oxaloacetate + a [citrate-lyase] (acetyl form) ⇌ a [citrate-lyase] (citryl form) | intracellular | 4.1.3.34 | MetaCyc_GHKM_4022_MONOMER or MetaCyc_GHKM_4019_MONOMER or MetaCyc_GHKM_4020_MONOMER | -
MNXR20229_i | citrate + a [citrate-lyase] (acetyl form) ⇌ a [citrate-lyase] (citryl form) + acetate | intracellular | 2.8.3.10 | MetaCyc_GHKM_4022_MONOMER or MetaCyc_GHKM_4019_MONOMER or MetaCyc_GHKM_4020_MONOMER | -
MNXR20754_i | H(+) + phenylmercury acetate ⇌ Hg(2+) + benzene + acetate | intracellular | 4.99.1.2 | - | -
O3-Acetyl-L-serine acetate-lyase (adding hydrogen sulfide) | 2 H(+) + acetate + L-selenocysteine zwitterion ⇌ H(+) + O-acetyl-L-serine zwitterion + hydrogen selenide | intracellular | 2.5.1.47 | MetaCyc_GHKM_1119_MONOMER or MetaCyc_GHKM_2277_MONOMER | -
MNXR20227_i | 6 H2O + a [citrate-lyase] (acetyl form) ⇌ 6 acetate + a [citrate-lyase] (thiol form) | intracellular | 3.1.2.16 | - | -
MNXR19391_i | S-acetylphosphopantotheine(2-) + a [citrate-lyase] (thiol form) ⇌ D-pantetheine 4'-phosphate + a [citrate-lyase] (acetyl form) | intracellular | 2.3.1.49 | - | -
Hg:NADP+ oxidoreductase | H(+) + mercury(0) + NADP(+) ⇌ Hg(2+) + NADPH | intracellular | 1.16.1.1 | MetaCyc_GHKM_483_MONOMER or MetaCyc_GHKM_670_MONOMER | -
MNXR20176_i | a biotinylated [BCCP monomer] + diphosphate(3-) + AMP ⇌ a [biotin-carboxyl-carrier protein monomer] + ATP + biotin | intracellular | 6.3.4.15 | MetaCyc_GHKM_402_MONOMER or MetaCyc_GHKM_1938_MONOMER | -
MNXR61616_i | 2 H(+) + a citrate lyase apo-[acyl-carrier protein] + 2'-(5''-triphosphoribosyl)-3'-dephospho-CoA ⇌ diphosphate(3-) + a citrate lyase holo-[acyl-carrier protein] | intracellular | 2.7.7.61 | MetaCyc_GHKM_4018_MONOMER | -
MNXR55148_i | H(+) + ATP + coenzyme gamma-F420-2(4-) ⇌ H(+) + diphosphate(3-) + coenzyme F390 (adenosine) | intracellular | - | MetaCyc_GHKM_2496_MONOMER | -